# Motor proteins - Athene cunicularia (burrowing owl)
KEGG pathway acun04814
Organism: Athene cunicularia (burrowing owl) (Eukaryotes > Animals > Birds > Strigiformes)
Projected from a reference pathway through KEGG orthologs, so not all of it need apply to this organism.
Only part of this genome's gene assignments is listed here.
Class: Cellular Processes > Cell motility

[Genes]
  113483859: actin, cytoplasmic type 5 [K05692]
  ACTB (113485595): actin, cytoplasmic 1 [K05692]
  MYL1 (113482400): myosin light chain 1 [K05738]
  TNNC1 (113484800): troponin C, slow skeletal and cardiac muscles [K05865]
  113481974: tubulin alpha-5 chain-like [K07374]
  113481975: tubulin alpha-5 chain [K07374]
  113483531: tubulin alpha-3 chain [K07374]
  113487814: tubulin alpha-3 chain [K07374]
  113487816: tubulin alpha-3 chain-like [K07374]
  113488980: tubulin alpha-8 chain [K07374]
  TUBA8 (113491097): tubulin alpha-8 chain [K07374]
  113476300: tubulin beta-2 chain [K07375]
  TUBB6 (113477199): tubulin beta-6 chain [K07375]
  TUBB4B (113486443): tubulin beta-4B chain [K07375]
  TUBB1 (113487546): tubulin beta-1 chain [K07375]
  113490939: tubulin beta chain isoform X1 [K07375]
  MYO3A (113476250): myosin-IIIa isoform X1 [K08834; EC 2.7.11.1]
  MYO3B (113482043): myosin-IIIb isoform X1 [K08834; EC 2.7.11.1]
  113488751: tropomyosin 3 [K09290]
  MYL2 (113486078): myosin regulatory light chain 2, ventricular/cardiac muscle isoform [K10351]
  MYH11 (113485534): myosin-11 isoform X1 [K10352]
  MYH10 (113486845): myosin-10 isoform X1 [K10352]
  MYH9 (113488156): myosin-9 isoform X1 [K10352]
  ACTA1 (113477613): actin, alpha skeletal muscle [K10354]
  MYO1B (113482455): unconventional myosin-Ib isoform X1 [K10356]
  MYO1E (113484064): unconventional myosin-Ie [K10356]
  MYO1H (113486253): unconventional myosin-Ih [K10356]
  MYO1C (113487095): unconventional myosin-Ic isoform X1 [K10356]
  MYO1D (113489235): unconventional myosin-Id [K10356]
  MYO1F (113489452): unconventional myosin-If [K10356]
  MYO5A (113483828): unconventional myosin-Va isoform X1 [K10357]
  MYO5C (113484011): unconventional myosin-Vc [K10357]
  113489484: unconventional myosin-Vb-like [K10357]
  MYO5B (113489839): unconventional myosin-Vb [K10357]
  MYO6 (113478216): unconventional myosin-VI isoform X1 [K10358]
  MYO7A (113486388): unconventional myosin-VIIa isoform X1 [K10359]
  MYO9A (113483800): unconventional myosin-IXa isoform X1 [K10360]
  MYO9B (113489361): unconventional myosin-IXb [K10360]
  MYO15B (113486934): myosin XV [K10361]
  MYO18B (113486255): unconventional myosin-XVIIIb [K10362]
  MYO18A (113487310): unconventional myosin-XVIIIa [K10362]
  CAPZA3 (113488331): LOW QUALITY PROTEIN: F-actin-capping protein subunit alpha-3 [K10364]
  CAPZA1 (113488895): F-actin-capping protein subunit alpha-1 [K10364]
  CAPZA2 (113491008): F-actin-capping protein subunit alpha-2 [K10364]
  CAPZB (113487752): F-actin-capping protein subunit beta isoform X1 [K10365]
  TNNI1 (113488991): troponin I, slow skeletal muscle [K10371]
  TPM1 (113484078): tropomyosin 1 [K10373]
  TPM2 (113489623): tropomyosin 2 [K10374]
  TPM4 (113489375): tropomyosin 4 [K10375]
  TUBD1 (113487034): tubulin delta [K10390]
  TUBE1 (113477706): tubulin epsilon [K10391]
  KIF1A (113483753): kinesin family member 1 [K10392]
  KIF1B (113487728): kinesin family member 1 [K10392]
  KIF2C (113482923): kinesin family member 2/24 [K10393]
  KIF2B (113486949): kinesin family member 2/24 [K10393]
  KIF24 (113489661): kinesin family member 2/24 [K10393]
  KIF2A (113489719): kinesin family member 2/24 [K10393]
  KIF3A (113485170): kinesin family member 3A [K10394]
  KIF4A (113480003): kinesin family member 4 [K10395]
  KIF5B (113476642): kinesin-1 heavy chain [K10396; EC 5.6.1.3]
  KIF5C (113482170): kinesin heavy chain [K10396; EC 5.6.1.3]
  KIF9 (113476851): kinesin family member 6/9 [K10397]
  KIF6 (113477929): kinesin family member 6/9 [K10397]
  KIF11 (113481784): kinesin family member 11 [K10398]
  113487323: kinesin family member 12 [K10399]
  KIF15 (113476402): kinesin family member 15 [K10400]
  KIF18A (113481305): kinesin family member 18A [K10401]
  113476870: kinesin-like protein KIF20A [K10402]
  KIF20B (113481387): kinesin-like protein KIF20B [K10402]
  KIF20A (113485209): kinesin-like protein KIF20A [K10402]
  KIF26B (113478760): kinesin family member 26 [K10404]
  KIF26A (113480435): kinesin family member 26 [K10404]
  KIFC3 (113484574): kinesin family member C2/C3 [K10406]
  KLC4 (113477707): kinesin light chain 4 isoform X1 [K10407]
  KLC1 (113480802): kinesin light chain 1 isoform X1 [K10407]
  DNAH5 (113476064): dynein axonemal heavy chain [K10408]
  113476231: dynein axonemal heavy chain [K10408]
  DNAH11 (113477020): dynein axonemal heavy chain [K10408]
  DNAH8 (113478135): dynein axonemal heavy chain [K10408]
  DNAH7 (113482018): dynein axonemal heavy chain [K10408]
  DNAH1 (113484701): dynein axonemal heavy chain [K10408]
  DNAH12 (113484943): dynein axonemal heavy chain [K10408]
  DNAH3 (113485483): dynein axonemal heavy chain [K10408]
  DNAH10 (113486310): dynein axonemal heavy chain [K10408]
  DNAH9 (113486908): dynein axonemal heavy chain [K10408]
  113486979: dynein axonemal heavy chain [K10408]
  DNAI1 (113489585): dynein axonemal intermediate chain 1 [K10409]
  DNAL4 (113475892): dynein axonemal light chain 4 [K10412]
  DYNC1H1 (113480917): cytoplasmic dynein 1 heavy chain 1 [K10413]
  DYNC2H1 (113477551): cytoplasmic dynein 2 heavy chain 1 isoform X1 [K10414]
  DYNC1I1 (113477094): cytoplasmic dynein 1 intermediate chain 1 [K10415]
  DYNC1I2 (113482422): cytoplasmic dynein 1 intermediate chain 2 isoform X1 [K10415]
  DYNC1LI1 (113476395): cytoplasmic dynein 1 light intermediate chain 1 [K10416]
  DYNC1LI2 (113484259): cytoplasmic dynein 1 light intermediate chain 2 [K10416]
  DYNC2LI1 (113477770): cytoplasmic dynein 2 light intermediate chain 1 isoform X1 [K10417]
  113486066: dynein light chain 1, cytoplasmic [K10418]
  113486067: dynein light chain 1, cytoplasmic-like [K10418]
  DYNLL2 (113487184): dynein light chain 2, cytoplasmic [K10418]
  DYNLRB2 (113484515): dynein light chain roadblock-type 2 [K10419]
  DYNLRB1 (113487430): dynein light chain roadblock-type 1 [K10419]
  DYNLT1 (113477866): dynein light chain Tctex-type 1 [K10420]
  DYNLT3 (113484391): dynein light chain Tctex-type 3 [K10420]
  DCTN3 (113489586): dynactin subunit 3 isoform X1 [K10425]
  DCTN4 (113485065): dynactin subunit 4 isoform X1 [K10426]
  DCTN5 (113485907): dynactin subunit 5 [K10427]
  113476863: dynactin subunit 6-like [K10428]
  DCTN6 (113479650): dynactin subunit 6 [K10428]
  CENPE (113479677): centromeric protein E [K11498]
  TNNI2 (113480974): troponin I, fast skeletal muscle [K12043]
  TNNT2 (113488988): troponin T, cardiac muscle [K12045]
  TNNT3 (113481154): troponin T, fast skeletal muscle [K12046]
  ACTA2 (113481537): actin, aortic smooth muscle [K12313]
  ACTC1 (113480547): actin, alpha cardiac muscle [K12314]
  113481280: actin, alpha cardiac muscle [K12314]
  113488025: actin, gamma-enteric smooth muscle [K12315]
  MYO10 (113476606): myosin X [K12559]
  113482124: myosin X [K12559]
  MYL3 (113476596): myosin light chain 3 [K12749]
  113489241: myosin light chain 4 [K12750]
  MYL9 (113490665): myosin regulatory light polypeptide 9 [K12755]
  MYL10 (113487097): myosin regulatory light chain 10 [K12756]
  113476325: myosin regulatory light chain 12 [K12757]
  113476326: myosin regulatory light chain 12 [K12757]
  STARD9 (113480508): StAR-related lipid transfer protein 9 [K16491]
  HOOK3 (113490026): protein Hook homolog 3 isoform X1 [K16536]
  ACTR1A (113481393): alpha-centractin [K16575]
  ACTR10 (113480516): actin-related protein 10 [K16576]
  BICDL1 (113486192): BICD family-like cargo adapter [K16756]
  KIF23 (113483916): kinesin-like protein KIF23 [K17387]
  MYO16 (113478502): myosin XVI [K17481]
  KIF13A (113476567): kinesin family member 13 [K17914]
  KIF13B (113478869): kinesin family member 13 [K17914]
  KIF14 (113482971): kinesin family member 14 [K17915]
  KIF16B (113478452): kinesin family member 16B [K17916]
  KIF25 (113477886): kinesin family member 25 [K18627]
  KIF7 (113484054): kinesin family member 7 [K18806]
  KIF3B (113487712): kinesin family member 3B [K20196]
  KIF17 (113487951): kinesin family member 17 [K20198]
  MYO7B (113483756): unconventional myosin-VIIb isoform X1 [K21868]
  KIF21B (113489008): kinesin-like protein KIF21B isoform X1 [K24185]
  KIF21A (113491543): kinesin-like protein KIF21A isoform X1 [K24185]
  KIF27 (113490052): kinesin family member 27 [K24186]
  113486759: myosin heavy chain, skeletal muscle, adult-like [K24220]
  MYH7B (113487512): myosin-7B [K24220]
  DNAI3 (113482844): dynein axonemal intermediate chain 3 [K24722]
  DNAI4 (113483089): dynein axonemal intermediate chain 4 [K24723]
  KIFAP3 (113482809): kinesin-associated protein 3 [K25388]
  DYNLT4 (113483065): dynein light chain Tctex-type 4 [K25420]
  DYNLT5 (113482977): dynein light chain Tctex-type 5 [K25421]
  MYO19 (113487288): unconventional myosin-XIX [K25838]
  KIF18B (113489201): kinesin family member 18B [K26156]
  KIF19 (113485765): kinesin family member 19 [K26157]
